L-valine biosynthesis in Qipengyuania vulgaris

Class: Amino-acid biosynthesis. Proteins placed by automatic annotation (unreviewed entries).

Sub-pathway: L-valine from pyruvate
Step 1 of 4: acetolactate synthase (EC 2.2.1.6). Genes: ilvN (GRI69_00735, A0A844XLA2), ilvB (GRI69_00725, A0A844XNC8)
  2 pyruvate + H(+) = (2S)-2-acetolactate + CO2 [RHEA:25249]
Step 2 of 4: ketol-acid reductoisomerase (NADP(+)) (EC 1.1.1.86); ketol-acid reductoisomerase [NAD(P)(+)] (EC 1.1.1.383). Genes: ilvC (GRI69_00740, A0A844XP09)
  (2R)-2,3-dihydroxy-3-methylbutanoate + NADP(+) = (2S)-2-acetolactate + NADPH + H(+) [RHEA:22068]
  (2R,3R)-2,3-dihydroxy-3-methylpentanoate + NADP(+) = (S)-2-ethyl-2-hydroxy-3-oxobutanoate + NADPH + H(+) [RHEA:13493]
Step 3 of 4: dihydroxy-acid dehydratase (EC 4.2.1.9). Genes: ilvD (GRI69_10145, A0A844XT93)
  (2R)-2,3-dihydroxy-3-methylbutanoate = 3-methyl-2-oxobutanoate + H2O [RHEA:24809]
  (2R,3R)-2,3-dihydroxy-3-methylpentanoate = (S)-3-methyl-2-oxopentanoate + H2O [RHEA:27694]
Step 4 of 4: branched-chain-amino-acid transaminase (EC 2.6.1.42). Genes: GRI69_12880 (A0A844XUJ6)
  L-valine + 2-oxoglutarate = 3-methyl-2-oxobutanoate + L-glutamate [RHEA:24813]
  L-leucine + 2-oxoglutarate = 4-methyl-2-oxopentanoate + L-glutamate [RHEA:18321]
  L-isoleucine + 2-oxoglutarate = (S)-3-methyl-2-oxopentanoate + L-glutamate [RHEA:24801]
